A KEGG organism pathway
Organism: Macrotis lagotis (bilby) (Eukaryotes > Animals > Mammals > other Metatheria)
Genes are placed on KEGG's reference pathway by orthology. The organism may not use every step.
Only part of this genome's gene assignments is listed here.

Interactions and regulation (reference wiring, genes placed by orthology)
* SEC13/SEC31A/SEC31B binds SEC23B group (SEC23B, SEC23A, SEC24A, SEC24D, SEC24B, SEC24C) and SAR1A.
* PREB activates SAR1A.
* BCAP31 binds the complex of SSR2/SSR4/141489843 [SSR4] + SEC61A2 group (SEC61A2, SEC61A1, SEC61B, SEC61G).
* SVIP inhibits UBXN4 group (UBXN4, UBXN1, UBXN6, NSFL1C) and NPLOC4.
* SVIP binds VCP.
* UBXN4 group binds VCP.
* NPLOC4 binds VCP and UFD1.
* EIF2AK3 phosphorylates EIF2S1.
* EIF2AK3 activates NFE2L2.
* EIF2S1 activates ATF4.
* ATF4 activates DDIT3.
* DDIT3 inhibits BCL2.
* NFE2L2 activates DDIT3.
* WFS1 inhibits ATF6/ATF6B.
* ATF6/ATF6B activates DDIT3.
* ERN1 activates TRAF2 and XBP1.
* TRAF2 activates MAP3K5.
* MAP3K5 activates MAP2K7.
* MAP2K7 activates MAPK9/MAPK10/MAPK8.
* XBP1 activates DDIT3.
* BCL2 inhibits BAX/BAK1.
* BAX/BAK1 activates CAPN1/CAPN2.

Genes
* OST4 (141504706): dolichyl-diphosphooligosaccharide---protein glycosyltransferase subunit 4 [K00730]
* MOGS (141518206): mannosyl-oligosaccharide glucosidase [K01228; EC 3.2.1.106]
* MAN1A1 (141487874): mannosyl-oligosaccharide alpha-1,2-mannosidase [K01230; EC 3.2.1.113]
* MAN1A2 (141488464): mannosyl-oligosaccharide alpha-1,2-mannosidase [K01230; EC 3.2.1.113]
* MAN1C1 (141508956): mannosyl-oligosaccharide alpha-1,2-mannosidase [K01230; EC 3.2.1.113]
* CAPN1 (141518789): calpain-1 [K01367; EC 3.4.22.52]
* BAX (141509889): apoptosis regulator BAX [K02159]
* BCL2 (141500619): apoptosis regulator Bcl-2 [K02161]
* SKP1 (141506627): S-phase kinase-associated protein 1 [K03094]
* TRAF2 (141505114): TNF receptor-associated factor 2 [K03173; EC 2.3.2.27]
* EIF2S1 (141522564): translation initiation factor 2 subunit 1 [K03237]
* HSPA8 (141507552): heat shock cognate 71 kDa protein [K03283]
* 141523477: heat shock 70 kDa protein 1 [K03283]
* CUL1 (141492791): cullin 1 [K03347]
* CAPN2 (141513183): calpain-2 [K03853; EC 3.4.22.53]
* RBX1 (141515442): E3 ubiquitin-protein ligase RBX1 [K03868; EC 2.3.2.32]
* HSP90AA1 (141506380): molecular chaperone HtpG [K04079]
* 141509472: molecular chaperone HtpG [K04079]
* HSP90AB1 (141523680): molecular chaperone HtpG [K04079]
* ATF4 (141515428): cyclic AMP-dependent transcription factor ATF-4 [K04374]
* MAP3K5 (141488006): mitogen-activated protein kinase kinase kinase 5 [K04426; EC 2.7.11.25]
* MAP2K7 (141501256): mitogen-activated protein kinase kinase 7 [K04431; EC 2.7.12.2]
* MAPK9 (141505911): mitogen-activated protein kinase 8/9/10 (c-Jun N-terminal kinase) [K04440; EC 2.7.11.24]
* MAPK10 (141517534): mitogen-activated protein kinase 8/9/10 (c-Jun N-terminal kinase) [K04440; EC 2.7.11.24]
* MAPK8 (141521017): mitogen-activated protein kinase 8/9/10 (c-Jun N-terminal kinase) [K04440; EC 2.7.11.24]
* DDIT3 (141515050): DNA damage-inducible transcript 3 [K04452]
* UBQLN1 (141495395): ubiquilin [K04523]
* UBQLN3 (141508636): ubiquilin [K04523]
* UBQLN4 (141513448): ubiquilin [K04523]
* UBE2J2 (141509320): ubiquitin-conjugating enzyme E2 J2 [K04554; EC 2.3.2.23]
* UBE2G2 (141489174): ubiquitin-conjugating enzyme E2 G2 [K04555; EC 2.3.2.23]
* PRKN (141488164): parkin [K04556; EC 2.3.2.31]
* 141489843: translocon-associated protein subunit delta [K04571]
* SSR4 (141502673): translocon-associated protein subunit delta [K04571]
* GANAB (141518899): mannosyl-oligosaccharide alpha-1,3-glucosidase [K05546; EC 3.2.1.207]
* NFE2L2 (141507711): nuclear factor erythroid 2-related factor 2 [K05638]
* UBE2D4 (141496195): ubiquitin-conjugating enzyme E2 D [K06689; EC 2.3.2.23]
* 141500463: ubiquitin-conjugating enzyme E2 D [K06689; EC 2.3.2.23]
* UBE2D2 (141506273): ubiquitin-conjugating enzyme E2 D [K06689; EC 2.3.2.23]
* 141511072: ubiquitin-conjugating enzyme E2 D [K06689; EC 2.3.2.23]
* UBE2D1 (141520624): ubiquitin-conjugating enzyme E2 D [K06689; EC 2.3.2.23]
* STT3B (141494455): dolichyl-diphosphooligosaccharide---protein glycosyltransferase [K07151; EC 2.4.99.18]
* 141504976: dolichyl-diphosphooligosaccharide---protein glycosyltransferase [K07151; EC 2.4.99.18]
* STT3A (141508091): dolichyl-diphosphooligosaccharide---protein glycosyltransferase [K07151; EC 2.4.99.18]
* SEC61G (141496128): protein transport protein SEC61 subunit gamma and related proteins [K07342]
* MBTPS2 (141507004): S2P endopeptidase [K07765; EC 3.4.24.85]
* SAR1A (141520694): GTP-binding protein SAR1 [K07953; EC 3.6.5.-]
* CANX (141505897): calnexin [K08054]
* PDIA3 (141522123): protein disulfide-isomerase A3 [K08056; EC 5.3.4.1]
* CALR (141500389): calreticulin [K08057]
* 141510949: calreticulin [K08057]
* MBTPS1 (141499018): membrane-bound transcription factor site-1 protease [K08653; EC 3.4.21.112]
* ERN1 (141514036): serine/threonine-protein kinase/endoribonuclease IRE1 [K08852; EC 2.7.11.1, 3.1.26.-]
* EIF2AK3 (141495637): eukaryotic translation initiation factor 2-alpha kinase 3 [K08860; EC 2.7.11.1]
* XBP1 (141501860): X box-binding protein 1 [K09027]
* ATF6B (141523448): cyclic AMP-dependent transcription factor ATF-6 beta [K09049]
* ATF6 (141512700): cyclic AMP-dependent transcription factor ATF-6 alpha [K09054]
* SEC61B (141495428): protein transport protein SEC61 subunit beta [K09481]
* HYOU1 (141507511): hypoxia up-regulated 1 [K09486]
* HSP90B1 (141515289): heat shock protein 90kDa beta [K09487]
* HSPA5 (141505611): endoplasmic reticulum chaperone BiP [K09490; EC 5.6.1.10]
* 141502580: DnaJ homolog subfamily A member 1 [K09502]
* DNAJA2 (141505522): DnaJ homolog subfamily A member 2 [K09503]
* DNAJB1 (141500459): DnaJ homolog subfamily B member 1 [K09507]
* DNAJB11 (141488990): DnaJ homolog subfamily B member 11 [K09517]
* DNAJB12 (141520887): DnaJ homolog subfamily B member 12 [K09518]
* DNAJC1 (141492569): DnaJ homolog subfamily C member 1 [K09521]
* DNAJC3 (141491211): DnaJ homolog subfamily C member 3 [K09523]
* DNAJC5B (141501130): DnaJ homolog subfamily C member 5 [K09525]
* DNAJC5 (141505032): DnaJ homolog subfamily C member 5 [K09525]
* DNAJC10 (141507669): DnaJ homolog subfamily C member 10 [K09530; EC 1.8.4.-]
* SEC63 (141487765): translocation protein SEC63 [K09540]
* CRYAA (141520489): crystallin, alpha A [K09541]
* CRYAB (141508240): crystallin, alpha B [K09542]
* BAG1 (141501668): BCL2-associated athanogene 1 [K09555]
* BAG2 (141523789): BCL2-associated athanogene 2 [K09556]
* STUB1 (141495580): STIP1 homology and U-box containing protein 1 [K09561; EC 2.3.2.27]
* HSPBP1 (141510050): hsp70-interacting protein [K09562]
* P4HB (141514241): protein disulfide-isomerase A1 [K09580; EC 5.3.4.1]
* PDIA4 (141492790): protein disulfide-isomerase A4 [K09582; EC 5.3.4.1]
* PDIA6 (141504631): protein disulfide-isomerase A6 [K09584; EC 5.3.4.1]
* LMAN1 (141503298): lectin, mannose-binding 1 [K10080]
* LMAN1L (141520838): lectin, mannose-binding 1-like [K10081]
* LMAN2 (141505933): lectin, mannose-binding 2 [K10082]
* EDEM1 (141496559): ER degradation enhancer, mannosidase alpha-like 1 [K10084]
* EDEM2 (141505852): ER degradation enhancer, mannosidase alpha-like 2 [K10085]
* EDEM3 (141512886): ER degradation enhancer, mannosidase alpha-like 3 [K10086]
* OS9 (141515036): protein OS-9 [K10088]
* FBXO2 (141491320): F-box protein 2 [K10099]
* UBE2G1 (141490541): ubiquitin-conjugating enzyme E2 G1 [K10575; EC 2.3.2.23]
* UBE2J1 (141487685): ubiquitin-conjugating enzyme E2 J1 [K10578; EC 2.3.2.23]
* UBE4B (141509170): ubiquitin conjugation factor E4 B [K10597; EC 2.3.2.27]
* SYVN1 (141518791): E3 ubiquitin-protein ligase synoviolin [K10601; EC 2.3.2.27]
* AMFR (141505440): E3 ubiquitin-protein ligase AMFR [K10636; EC 2.3.2.36]
* MARCHF6 (141501414): E3 ubiquitin-protein ligase MARCH6 [K10661; EC 2.3.2.27]
* RNF185 (141501945): E3 ubiquitin-protein ligase RNF5/185 [K10666; EC 2.3.2.27]
* RNF5 (141523457): E3 ubiquitin-protein ligase RNF5/185 [K10666; EC 2.3.2.27]
* 141495827: UV excision repair protein RAD23 [K10839]
* RAD23A (141500391): UV excision repair protein RAD23 [K10839]
* SEC61A2 (141493171): protein transport protein SEC61 subunit alpha [K10956]
* SEC61A1 (141496181): protein transport protein SEC61 subunit alpha [K10956]
* DERL1 (141498412): Derlin-1 [K11519]
* UGGT2 (141491212): UDP-glucose:glycoprotein glucosyltransferase [K11718; EC 2.4.1.-]
* UGGT1 (141507346): UDP-glucose:glycoprotein glucosyltransferase [K11718; EC 2.4.1.-]
* ATXN3 (141522208): ataxin-3 [K11863; EC 3.4.22.-]
* SEC62 (141490711): translocation protein SEC62 [K12275]
* RPN1 (141496174): dolichyl-diphosphooligosaccharide---protein glycosyltransferase subunit 1 (ribophorin I) [K12666]
* RPN2 (141505780): dolichyl-diphosphooligosaccharide---protein glycosyltransferase subunit 2 (ribophorin II) [K12667]
* DAD1 (141521909): dolichyl-diphosphooligosaccharide---protein glycosyltransferase subunit DAD1/OST2 [K12668]
* DDOST (141509034): dolichyl-diphosphooligosaccharide---protein glycosyltransferase subunit DDOST/WBP1 [K12670]
* SSR2 (141513449): translocon-associated protein subunit beta [K13250]
* VCP (141495147): transitional endoplasmic reticulum ATPase [K13525]
* YOD1 (141513065): ubiquitin thioesterase OTU1 [K13719; EC 3.1.2.-]
* 141491917: thioredoxin domain-containing protein 5 [K13984; EC 5.3.4.1]
* TXNDC5 (141503062): thioredoxin domain-containing protein 5 [K13984; EC 5.3.4.1]
* DERL2 (141490511): Derlin-2/3 [K13989]
* DERL3 (141497170): Derlin-2/3 [K13989]
* RRBP1 (141504417): ribosome-binding protein 1 [K14000]
* SIL1 (141506292): nucleotide exchange factor SIL1 [K14001]
* PREB (141504697): prolactin regulatory element-binding protein [K14003]
* SEC13 (141496250): protein transport protein SEC13 [K14004]
* SEC31A (141517485): protein transport protein SEC31 [K14005]
* SEC31B (141521394): protein transport protein SEC31 [K14005]
* SEC23B (141504400): protein transport protein SEC23 [K14006]
* SEC23A (141506554): protein transport protein SEC23 [K14006]
* SEC24A (141506617): protein transport protein SEC24 [K14007]
* SEC24D (141517362): protein transport protein SEC24 [K14007]
* SEC24B (141517569): protein transport protein SEC24 [K14007]
* SEC24C (141520910): protein transport protein SEC24 [K14007]
* ERLEC1 (141501765): endoplasmic reticulum lectin 1 [K14008]
* BCAP31 (141502470): B-cell receptor-associated protein 31 [K14009]
* TRAM1 (141502239): translocating chain-associated membrane protein 1 [K14010]
* UBXN6 (141500630): UBX domain-containing protein 6 [K14011]
* NSFL1C (141505699): UBX domain-containing protein 1 [K14012]
* SVIP (141518403): small VCP/p97-interacting protein [K14014]
* NPLOC4 (141514258): nuclear protein localization protein 4 [K14015]
* UFD1 (141501982): ubiquitin fusion degradation protein 1 [K14016]
* WFS1 (141518099): wolfamin [K14020]
* BAK1 (141523391): Bcl-2 homologous antagonist/killer [K14021]
* SELENOS (141521556): selenoprotein S [K14025]
* SEL1L2 (141514756): SEL1 protein [K14026]
* SEL1L (141522277): SEL1 protein [K14026]
* HERPUD1 (141505435): homocysteine-responsive endoplasmic reticulum-resident ubiquitin-like domain member 1 protein [K14027]
* MAGT1 (141503025): dolichyl-diphosphooligosaccharide---protein glycosyltransferase subunit MAGT1/TUSC3 [K19478]
* 141516592: dolichyl-diphosphooligosaccharide---protein glycosyltransferase subunit MAGT1/TUSC3 [K19478]
* TUSC3 (141517310): dolichyl-diphosphooligosaccharide---protein glycosyltransferase subunit MAGT1/TUSC3 [K19478]
* MAN1B1 (141505096): endoplasmic reticulum Man9GlcNAc2 1,2-alpha-mannosidase [K23741; EC 3.2.1.209]
* UBXN4 (141507428): UBX domain-containing protein 1/4 [K24348]
* UBXN1 (141518895): UBX domain-containing protein 1/4 [K24348]
* 141500096: oligosaccharyltransferase complex subunit OSTC-like [K26501]
* 141505185: oligosaccharyltransferase complex subunit OSTC-like [K26501]
* 141519963: oligosaccharyltransferase complex subunit OSTC-like [K26501]
* TMEM258 (141518925): transmembrane protein 258 [K26502]

The pathway described above: Protein processing in endoplasmic reticulum - Macrotis lagotis (bilby)
KEGG pathway mlao04141
Class: Genetic Information Processing > Folding, sorting and degradation

The endoplasmic reticulum (ER) is a subcellular organelle where proteins are folded with the help of lumenal chaperones. Newly synthesized peptides enter the ER via the sec61 pore and are glycosylated. Correctly folded proteins are packaged into transport vesicles that shuttle them to the Golgi complex. Misfolded proteins are retained within the ER lumen in complex with molecular chaperones. Proteins that are terminally misfolded bind to BiP and are directed toward degradation through the proteasome in a process called ER-associated degradation (ERAD). Accumulation of misfolded proteins in the ER causes ER stress and activates a signaling pathway called the unfolded protein response (UPR). In certain severe situations, however, the protective mechanisms activated by the UPR are not sufficient to restore normal ER function and cells die by apoptosis.
